One subsystem of AGORA2 Rhodococcus equi 103S, a genome-scale metabolic model of Rhodococcus equi 103S, version 2.01: 32 reactions and 27 genes.

reaction | equation | compartment | EC | gene rule | PMID
Cobinamide adenyltransferase | ATP + Cobinamide + proton ⇌ Adenosyl cobinamide + triphosphate(5-) | cytosol | 2.5.1.17 | REQ_RS09165 | -
Adenosyl cobinamide kinase | Adenosyl cobinamide + ATP → Adenosyl cobinamide phosphate + ADP + proton | cytosol | 2.7.1.156 | REQ_RS19295 or REQ_RS13885 | -
Adenosyl cobinamide phosphate guanyltransferase | Adenosyl cobinamide phosphate + GTP + proton → Adenosine-GDP-cobinamide + Diphosphate | cytosol | 2.7.1.156 | 685727.3.2832_35.peg or 685727.3.3935_35.peg | -
Adenosylcobalamin 5-phosphate synthase | Adenosine-GDP-cobinamide + N1-(alpha-D-ribosyl)-5,6-dimethylbenzimidazole → Adenosylcobalamin + GMP + proton | cytosol | 3.1.3.73 | 685727.3.2834_37.peg | -
Adenosyl cobinamide kinase (GTP) | Adenosyl cobinamide + GTP → Adenosyl cobinamide phosphate + GDP + proton | cytosol | 2.7.1.156 | REQ_RS19295 or REQ_RS13885 | -
precorrin-3B C17-methyltransferase | S-Adenosyl-L-methionine + cobalt-precorrin 3 → S-Adenosyl-L-homocysteine + cobalt-precorrin 4 | cytosol | 2.1.1.131 | 685727.3.2354_9.peg | -
S adenosyl L methionine precorrin 1 C methyltransferase | S-Adenosyl-L-methionine + Precorrin 1 ⇌ S-Adenosyl-L-homocysteine + dihydrosirohydrochlorin | cytosol | - | REQ_RS09180 or REQ_RS18475 | -
S adenosyl L methionine uroporphyrinogen III C methyltransferase | S-Adenosyl-L-methionine + Uroporphyrinogen III ⇌ S-Adenosyl-L-homocysteine + proton + Precorrin 1 | cytosol | - | REQ_RS09180 or REQ_RS18475 | -
precorrin-2 C20-methyltransferase | S-Adenosyl-L-methionine + dihydrosirohydrochlorin → S-Adenosyl-L-homocysteine + proton + Precorrin 3 A | cytosol | 2.1.1.130 | 685727.3.2354_9.peg | -
sirohydrochlorin dehydrogenase (NAD) | dihydrosirohydrochlorin + Nicotinamide adenine dinucleotide → proton + Nicotinamide adenine dinucleotide - reduced + sirohydrochlorin | cytosol | 1.3.1.76, 2.1.1.107 | 685727.3.1878_1.peg or 685727.3.1878_1.peg or 685727.3.3765_2.peg | -
sirohydrochlorin cobaltochelatase, irreversible | Co2+ + sirohydrochlorin → cobalt-precorrin 2 + proton | cytosol | 4.99.1.3 | 685727.3.2938_4.peg | -
sirohydrochlorin ferrochelatase | Fe2+ + sirohydrochlorin → 3 proton + Siroheme | cytosol | 2.1.1.107, 1.3.1.76, 4.99.1.4 | REQ_RS09180 | -
precorrin-6A reductase | cobalt-precorrin 6 + proton + Nicotinamide adenine dinucleotide phosphate - reduced → cobalt-dihydro-precorrin 6 + Nicotinamide adenine dinucleotide phosphate | cytosol | 1.3.1.54 | 685727.3.2344_15.peg | -
precorrin-6Y C5,15-methyltransferase (decarboxylating) | 2 S-Adenosyl-L-methionine + cobalt-dihydro-precorrin 6 → 2 S-Adenosyl-L-homocysteine + Carbon dioxide + cobalt-precorrin 8 + proton | cytosol | 2.1.1.132 | 685727.3.2342_21_17.peg | -
precorrin-8X methylmutase | cobalt-precorrin 8 ⇌ Cobyrinate | cytosol | 5.4.1.2 | 685727.3.2355_24.peg | -
Cob(II)yrinate a,c-diamide synthase (glutamine-hydrolysing) | 2 ATP + Cobyrinate + 2 L-glutamine + Water → 2 ADP + Cob(II)yrinate a,c diamide + 2 L-glutamate + proton + Diphosphate | cytosol | 6.3.1.- | 685727.3.1876_27.peg | -
cob(II)yrinic acid a,c-diamide reductase | 2 Cob(II)yrinate a,c diamide + Nicotinamide adenine dinucleotide - reduced → 2 Cob(I)yrinate a,c diamide + proton + Nicotinamide adenine dinucleotide | cytosol | 1.16.8.1 | REQ_RS15810 | -
cob(I)yrinic acid a,c-diamide adenosyltransferase | ATP + Cob(I)yrinate a,c diamide + proton → Adenosyl cobyrinate diamide + triphosphate(5-) | cytosol | 2.5.1.17 | 685727.3.1764_31.peg or 685727.3.1875_31.peg | -
adenosylcobyric acid synthase (glutamine-hydrolysing) | Adenosyl cobyrinate diamide + 4 ATP + 4 L-glutamine + 4 Water → adenosyl-cobyric acid + 4 ADP + 4 L-glutamate + 4 proton + 4 hydrogenphosphate | cytosol | 6.3.5.10 | 685727.3.1862.peg | -
adenosylcobinamide-phosphate synthase | adenosyl-cobyric acid + D-1-Aminopropan-2-ol O-phosphate + ATP → Adenosyl cobinamide phosphate + ADP + proton + hydrogenphosphate | cytosol | 6.3.1.10 | 685727.3.2880.peg | -
Oxygen Independent coproporphyrinogen-III oxidase | 2 S-Adenosyl-L-methionine + Coproporphyrinogen III → 2 Carbon dioxide + 2 5-Deoxyadenosine + 2 L-methionine + Protoporphyrinogen IX | cytosol | 1.3.99.22 | - | -
precorrin-3B C17-methyltransferase | S-Adenosyl-L-methionine + Precorrin 3B → S-Adenosyl-L-homocysteine + 3 proton + Precorrin 4 | cytosol | 2.1.1.131 | 685727.3.2354_9.peg | -
precorrin-4 C11-methyltransferase | S-Adenosyl-L-methionine + Precorrin 4 → S-Adenosyl-L-homocysteine + proton + Precorrin 5 | cytosol | 2.1.1.133 | 685727.3.2343.peg | -
Precorrin 5 <=> Precorrin 6X | S-Adenosyl-L-methionine + Water + Precorrin 5 → Acetate + S-Adenosyl-L-homocysteine + proton + Precorrin 6A | cytosol | 2.1.1.152 | 685727.3.1106.peg | -
precorrin-6A reductase | proton + Nicotinamide adenine dinucleotide phosphate - reduced + Precorrin 6A → Nicotinamide adenine dinucleotide phosphate + Precorrin 6B | cytosol | 1.3.1.54 | 685727.3.2344_15.peg | -
precorrin-6Y C5,15-methyltransferase (decarboxylating) | 2 S-Adenosyl-L-methionine + Precorrin 6B → 2 S-Adenosyl-L-homocysteine + Carbon dioxide + 2 proton + Precorrin 8 | cytosol | 2.1.1.132 | 685727.3.2342_21_17.peg | -
precorrin-8X methylmutase | proton + Precorrin 8 → Hydrogenobyrinate | cytosol | 5.4.1.2 | 685727.3.2355_24.peg | -
Coenzyme B12 biosynthesis/Uroporphyrinogen III to Coenzyme B12 | 2 ATP + 2 L-glutamine + 2 Water + Hydrogenobyrinate → 2 ADP + 2 L-glutamate + 2 proton + Hydrogenobyrinate a,c diamide + 2 hydrogenphosphate | cytosol | - | WP_041674409.1 or WP_013415072.1 | -
cobaltochelatase | ATP + Co2+ + Water + Hydrogenobyrinate a,c diamide → ADP + Cob(II)yrinate a,c diamide + 3 proton + hydrogenphosphate | cytosol | 6.6.1.2 | 685727.3.1874_48_47.peg or 685727.3.1874_48_47.peg | -
Hydrogenobyrinate  <=> Hydrogenobyrinate a,c diamide | 2 ATP + 2 L-glutamine + Water + Hydrogenobyrinate → 2 ADP + 2 L-glutamate + proton + Hydrogenobyrinate a,c diamide + Diphosphate | cytosol | 6.3.5.9, 6.3.5.11 | 685727.3.1876_27.peg | -
alpha-ribazole 5-phosphate phosphatase | N1-(5-Phospho-alpha-D-ribosyl)-5,6-dimethylbenzimidazole + Water → hydrogenphosphate + N1-(alpha-D-ribosyl)-5,6-dimethylbenzimidazole | cytosol | 3.1.3.- | - | -
threonine-phosphate decarboxylase | proton + L-Threonine O-3-phosphate → D-1-Aminopropan-2-ol O-phosphate + Carbon dioxide | cytosol | 4.1.1.81 | 685727.3.2875.peg | -

Genes: 685727.3.2832_35.peg, 685727.3.3935_35.peg, 685727.3.2880.peg, 685727.3.1862.peg, REQ_RS19295, REQ_RS13885, 685727.3.2834_37.peg, REQ_RS09165, WP_041674409.1, WP_013415072.1, 685727.3.1874_48_47.peg, 685727.3.2354_9.peg, 685727.3.2342_21_17.peg, 685727.3.2344_15.peg, 685727.3.2355_24.peg, 685727.3.1764_31.peg, 685727.3.1875_31.peg, REQ_RS15810, 685727.3.1876_27.peg, REQ_RS09180, REQ_RS18475, 685727.3.2343.peg, 685727.3.1106.peg, 685727.3.2938_4.peg, 685727.3.1878_1.peg, 685727.3.3765_2.peg, 685727.3.2875.peg

Subsystem: Vitamin B12 metabolism